Organism: Parascardovia denticolens DSM 10105 = JCM 12538. Proteins placed by automatic annotation (unreviewed entries).

Sub-pathway: dUMP from dCTP
Step 1 of 1: dCTP deaminase (dUMP-forming) (EC 3.5.4.30). Genes: dcd (HMPREF0620_1652, E6K2H9)
  dCTP + 2 H2O = dUMP + NH4(+) + diphosphate [RHEA:19205]

Sub-pathway: dUMP from dCTP (dUTP route)
Step 2 of 2: dUTP diphosphatase (EC 3.6.1.23). Genes: dut (HMPREF0620_0894, E6JYV4)
  dUTP + H2O = dUMP + diphosphate + H(+) [RHEA:10248]

Pathway: dUMP biosynthesis (pyrimidine metabolism) in Parascardovia denticolens DSM 10105 = JCM 12538.
